Organism: Buttiauxella warmboldiae. Proteins placed by automatic annotation (unreviewed entries).

Member: anhydro-N-acetylmuramic acid kinase (EC 2.7.1.170). Genes: anmK (EHN07_04195, A0A3N5DQX2)
  1,6-anhydro-N-acetyl-beta-muramate + ATP + H2O = N-acetyl-D-muramate 6-phosphate + ADP + H(+) [RHEA:24952]
Member: N-acetylmuramic acid 6-phosphate etherase (EC 4.2.1.126). Genes: murQ (EHN07_12530, A0A3N5E5D9)
  N-acetyl-D-muramate 6-phosphate + H2O = N-acetyl-D-glucosamine 6-phosphate + (R)-lactate [RHEA:26410]

Pathway: 1,6-anhydro-N-acetylmuramate degradation (amino-sugar metabolism) in Buttiauxella warmboldiae.
